Organism: Mus musculus (translated from human by orthology)
Evidence: text mining, prediction, high-throughput screens or automatic expansion of pathway diagrams; not curated as such by hand

Text-mined or predicted regulation:
- Transcription factors without a cited paper, each regulates transcription of [this gene product]: Ctcf, Egr1, Ets1, Gata3, Prdm14 [PAZAR, DoRothEA confidence D]; Yy1 [ENCODE-proximal]

Target: 2210016L21Rik
Identifier: A0A0R4J099